Organism: Massilia oculi. Proteins placed by automatic annotation (unreviewed entries).

Member: phosphatidylglycerol--prolipoprotein diacylglyceryl transferase (EC 2.5.1.145). Genes: lgt (DIR46_18550, A0A2S2DLJ1)
  L-cysteinyl-[prolipoprotein] + a 1,2-diacyl-sn-glycero-3-phospho-(1'-sn-glycerol) = an S-1,2-diacyl-sn-glyceryl-L-cysteinyl-[prolipoprotein] + sn-glycerol 1-phosphate + H(+) [RHEA:56712]

Pathway: lipoprotein biosynthesis (diacylglyceryl transfer) (protein modification) in Massilia oculi.
